Glycerol degradation via glycerol kinase pathway in Desulfosporosinus acididurans

Class: Polyol metabolism. Proteins placed by automatic annotation (unreviewed entries).

Sub-pathway: sn-glycerol 3-phosphate from glycerol
Step 1 of 1: glycerol kinase (EC 2.7.1.30). Genes: glpK (DEAC_c09410, A0A0J1FUP8)
  glycerol + ATP = sn-glycerol 3-phosphate + ADP + H(+) [RHEA:21644]

Sub-pathway: glycerone phosphate from sn-glycerol 3-phosphate (anaerobic route)
Step 1 of 1: glycerol-3-phosphate dehydrogenase (EC 1.1.5.3). Genes: glpA_2 (DEAC_c09400, A0A0J1IQS5)
  a quinone + sn-glycerol 3-phosphate = dihydroxyacetone phosphate + a quinol [RHEA:18977]

Not placed at a step:
Other members. Genes: glpA_1 (DEAC_c09270, A0A0J1FVJ6)
